Clusters of the STRING functional association network
Organism: Trueperella pyogenes
Each line gives the genes, then the name.

AHU90377.1, AHU90378.1, AHU90379.1, AHU90380.1, AHU90381.1, AHU90382.1, AHU90383.1, AHU90384.1, AHU90385.1, AHU90386.1, AHU90387.1, AHU90388.1, AHU88877.1, AHU90389.1, AHU90390.1, AHU88878.1 -> Mostly uncharacterized, incl. HNH nucleases, and Aminoglycan catabolic process
AHU90384.1, AHU90385.1, AHU90386.1, AHU90387.1, AHU90388.1, AHU88877.1 -> Mixed, incl. Toxin activity, and Protease
AHU90377.1, AHU90378.1, AHU90379.1, AHU90380.1, AHU90381.1, AHU90382.1 -> Mixed, incl. Aminoglycan catabolic process, and Metallopeptidase activity
AHU88960.1, AHU88962.1, rlmN, frr, pyrH -> Mixed, incl. Radical SAM superfamily, and Inhibition of nitric oxide production
AHU90391.1, AHU90392.1, AHU90393.1, AHU90394.1, AHU90395.1 -> Uncharacterized
AHU89011.1, mob, AHU89332.1, nikA, AHU89334.1, AHU89335.1, AHU89336.1, AHU89642.1, AHU89643.1, AHU89918.1, AHU89919.1, AHU89962.1, AHU89993.1, AHU89994.1, AHU90085.1, AHU90086.1, AHU90139.1, AHU90140.1 -> Mixed, incl. Toxin-antitoxin complex, and Ribbon-helix-helix protein, copG family
mob, AHU89332.1, nikA, AHU89334.1, AHU89335.1, AHU89336.1, AHU89642.1, AHU89643.1, AHU89962.1, AHU90139.1, AHU90140.1 -> Mixed, incl. DNA integration, and Polyketide cyclase / dehydrase and lipid transport
mob, AHU89332.1, nikA, AHU89334.1, AHU89335.1, AHU89336.1 -> Mixed, incl. DNA integration, and Single-stranded DNA binding
AHU89011.1, AHU89993.1, AHU89994.1, AHU90085.1, AHU90086.1 -> Toxin-antitoxin complex, and SpoVT-AbrB domain
AHU88704.1, AHU90341.1, AHU89127.1, AHU89128.1, AHU89129.1, AHU89130.1, AHU89545.1, AHU89546.1 -> Mixed, incl. Helix-turn-helix XRE-family like proteins, and Amino acid permease
AHU90144.1, casA, casB, cas7e, cas6e -> CRISPR-cas system
AHU89583.1, AHU89584.1, rsmA, AHU89587.1, AHU89588.1 -> Mixed, incl. TatD related DNase, and Transglycosylase SLT domain
AHU88796.1, AHU88843.1, clpX, clpP, clpP1_2, AHU89086.1, era, AHU89088.1, ybeY, AHU89090.1, AHU89091.1, dnaJ, hrcA, AHU89094.1, trxA, ahpC, AHU89213.1, AHU89312.1, groS, groEL, trxB, AHU90008.1, dnaK, grpE, AHU90017.1, glnR_2, clpB, AHU90067.1 -> Mixed, incl. Chaperone, and Redox-active center
AHU88796.1, AHU88843.1, clpX, clpP, clpP1_2, trxA, ahpC, AHU89213.1, AHU89312.1, groS, groEL, trxB, AHU90008.1, dnaK, grpE, AHU90017.1, glnR_2, clpB, AHU90067.1 -> Mixed, incl. Chaperone, and Redox-active center
clpX, clpP, clpP1_2, groS, groEL, dnaK, grpE, AHU90017.1, glnR_2, clpB, AHU90067.1 -> Chaperone, and Clp protease
groS, groEL, dnaK, grpE, AHU90017.1, glnR_2 -> Protein folding chaperone, and Chaperone binding
AHU88796.1, AHU88843.1, trxA, ahpC, AHU89213.1, AHU89312.1, trxB, AHU90008.1 -> Redox-active center, and Ketone catabolic process
era, AHU89088.1, ybeY, AHU89090.1, AHU89091.1, dnaJ, hrcA -> Mixed, incl. Stress response, and Ribosome biogenesis
AHU88771.1, fmt, AHU90351.1, miaA, miaB, AHU88932.1, AHU88933.1, ygaD, AHU88936.1, rnj, pnp, AHU89029.1, AHU89204.1, AHU89284.1, AHU90096.1 -> Mixed, incl. RNA degradation, and tRNA processing
AHU88771.1, fmt, AHU90351.1, miaA, miaB, AHU89284.1 -> Mixed, incl. NusB family, and Primosome complex
AHU88936.1, rnj, pnp, AHU89029.1, AHU89204.1, AHU90096.1 -> Exoribonuclease activity, and Ribosomal protein S1-like RNA-binding domain
AHU88716.1, polA, uvrB, uvrA, uvrC, AHU88830.1, AHU88831.1, AHU88833.1, AHU88841.1, dnaG, AHU88898.1, dinB, lexA, AHU88925.1, recX, recA, AHU88940.1, AHU89026.1, recO, AHU89104.1, AHU89246.1, AHU89258.1, AHU90463.1, AHU90464.1, AHU89275.1, AHU89329.1, AHU89346.1, xseA, xseB, recR, dnaX, dnaB, AHU89831.1, AHU89841.1, AHU89842.1, rsmG, AHU89844.1, misCA, rnpA, dnaA, dnaN, recF, gyrB, gyrA_2, topA, AHU89975.1, radA, AHU90636.1, sbcD, AHU90305.1 -> Catalytic activity, acting on DNA, and Homologous recombination
AHU88716.1, polA, uvrB, uvrA, uvrC, AHU88833.1, AHU88841.1, AHU88898.1, dinB, lexA, AHU88925.1, recX, recA, AHU88940.1, AHU89026.1, recO, AHU89104.1, AHU89246.1, AHU89258.1, AHU90463.1, AHU90464.1, AHU89275.1, AHU89329.1, AHU89346.1, xseA, xseB, recR, dnaX, AHU89831.1, dnaN, topA, AHU89975.1, radA, AHU90636.1, sbcD, AHU90305.1 -> Mismatch repair, and DNA damage
AHU88716.1, polA, AHU88833.1, AHU88841.1, AHU88898.1, AHU88925.1, AHU88940.1, AHU89026.1, AHU89104.1, AHU89246.1, AHU90463.1, AHU90464.1, AHU89275.1, AHU89329.1, AHU89346.1, dnaX, AHU89831.1, dnaN, topA, AHU89975.1, AHU90636.1, sbcD, AHU90305.1 -> Mismatch repair, and PD-(D/E)XK nuclease superfamily
polA, AHU88833.1, AHU88841.1, AHU88898.1, AHU88925.1, AHU88940.1, AHU89104.1, AHU89246.1, AHU89346.1, dnaX, dnaN, topA, AHU89975.1, AHU90636.1, sbcD, AHU90305.1 -> Mismatch repair, and DEAD-like helicases superfamily
polA, topA, AHU90636.1, sbcD, AHU90305.1 -> Mixed, incl. HRDC domain, and 3-5 exonuclease
AHU88898.1, AHU89104.1, dnaX, dnaN, AHU89975.1 -> DNA polymerase complex
AHU88716.1, AHU90463.1, AHU90464.1, AHU89275.1, AHU89329.1 -> PD-(D/E)XK nuclease superfamily, and UvrD/REP helicase N-terminal domain
uvrB, uvrA, uvrC, dinB, lexA, recX, recA, recO, AHU89258.1, xseA, xseB, recR, radA -> SOS response, and DNA catabolic process
recX, recA, recO, recR, radA -> DNA damage sensor activity, and Regulation of response to stress
uvrB, uvrA, uvrC, AHU89258.1, xseA, xseB -> Excinuclease repair complex, and DNA catabolic process
AHU88830.1, AHU88831.1, dnaG, dnaB, AHU89841.1, AHU89842.1, rsmG, AHU89844.1, misCA, rnpA, dnaA, recF, gyrB, gyrA_2 -> Chromosome, and RNA 5-end processing
dnaG, dnaB, dnaA, recF, gyrB, gyrA_2 -> Primosome, and DNA negative supercoiling activity
AHU89841.1, AHU89842.1, rsmG, AHU89844.1, misCA, rnpA -> Mixed, incl. Cell pole, and RNA 5-end processing
coaE, metK, coaBC, AHU89175.1, mutM, rnc, AHU89216.1, AHU89217.1, coaD, AHU89219.1, AHU89220.1, AHU90451.1, coaA, mscL, AHU89781.1 -> Mixed, incl. Coenzyme A metabolic process, and Methionine adenosyltransferase activity
mutM, rnc, AHU89216.1, AHU89217.1, AHU89219.1 -> Mixed, incl. mRNA processing, and Multifunctional enzyme
coaE, metK, coaBC, AHU89175.1, coaD, coaA, mscL -> Coenzyme A metabolic process, and Methionine adenosyltransferase activity
AHU90427.1, AHU89095.1, trmB, lepA, AHU90428.1, AHU89098.1, AHU89099.1 -> Mixed, incl. Heme, and Toxin metabolic process
ruvB, ruvA, ruvC, AHU88806.1, AHU88807.1, AHU88808.1, AHU88809.1, AHU88810.1, AHU88811.1, thrS, AHU89022.1, tesB, AHU89141.1, pdxS, AHU89143.1, thiD -> Mixed, incl. Vitamin B6 metabolism, and Holliday junction helicase complex
ruvB, ruvA, ruvC, AHU88806.1, AHU88807.1, AHU88808.1, AHU88809.1, AHU88810.1, AHU88811.1, thrS -> Mixed, incl. Holliday junction helicase complex, and Glycosyl transferase 4-like
